Organism: Tarenaya hassleriana
Source: MapMan bin assignment (PLAZA 5.0)

Genes assigned to this bin (2):
- THA.LOC104822703
- THA.LOC104810303

MapMan bin: Photosynthesis > photophosphorylation > photosystem I > PS-I complex > component PsaG
Identifier: 1.1.4.2.7
Parent bin: Photosynthesis > photophosphorylation > photosystem I > PS-I complex
